Organism: Hyphomonas neptunium ATCC 15444, genome GCF_000013025.1 (Alphaproteobacteria); 5 of 10 orthologous groups of one pathway present.

- AcoB, Pyruvate/2-oxoglutarate/acetoin dehydrogenase complex, dehydrogenase (E1) component, beta subunit (COG0022; EC 1.2.4.1): HNE_RS09780 (WP_011646976.1, 470 aa)
- AceF, Pyruvate/2-oxoglutarate dehydrogenase complex, dihydrolipoamide acyltransferase (E2) component (COG0508; EC 2.3.1.12): HNE_RS01580 (WP_011645343.1, 516 aa), HNE_RS09775 (WP_011646975.1, 443 aa), HNE_RS09780 (WP_011646976.1, 470 aa)
- PorG, Pyruvate:ferredoxin oxidoreductase or related 2-oxoacid:ferredoxin oxidoreductase, gamma subunit (COG1014; EC 1.2.7.1): HNE_RS15180 (WP_011648043.1, 1153 aa)
- AcoA, TPP-dependent pyruvate or acetoin dehydrogenase subunit alpha (COG1071; EC 1.2.4.1): HNE_RS09785 (WP_011646977.1, 336 aa)
- AceE, Pyruvate dehydrogenase complex, dehydrogenase (E1) component (COG2609; EC 1.2.4.1): HNE_RS14815 (WP_011647969.1, 794 aa)
Not found in this genome: PorA (COG0674), PorB (COG1013), PorD (COG1144), PflD (COG1882), PDC1 (COG3961)

Pathway or system: Pyruvate oxidation.
